Pathway: beta-Lactam resistance - Jeotgalibaca dankookensis
KEGG pathway jda01501
Organism: Jeotgalibaca dankookensis (Prokaryotes > Bacteria > Bacilli > Jeotgalibaca)
Projected from a reference pathway through KEGG orthologs, so not all of it need apply to this organism.
Class: Human Diseases > Drug resistance: antimicrobial

The beta-lactam antibiotics are the most widely used group of antibiotics, which exert their effect by interfering with the structural crosslinking of peptidoglycans in bacterial cell walls. Over the past decades, a rapid increase in the number of beta-lactam-resistant clinical isolates is observed. Bacterial resistance to beta-lactam antibiotics can be achieved by any of the following strategies: producing inactivating enzymes called beta-lactamases, altering the beta-lactam targets of penicillin-binding proteins (PBPs), reducing transport of beta-lactams into the periplasmic space via changes in porins, and using the mechanisms for exclusion of beta-lactams by way of efflux pumps. Resistance may result from intrinsic properties of organisms, through gene mutations, and through plasmid- and transposon-specified genes.

[Interactions and regulation (reference wiring, genes placed by orthology)]
* beta-Lactam antibiotics inhibits ponA, pbpG, pbpF and bmrA.
* beta-Lactam antibiotics indirectly activates dppE group (dppE, dppB_2, oppC, oppD_2, oppF_2).

[Genes]
* dppE (BW727_101548): Dipeptide-binding protein DppE [K15580]
* dppB_2 (BW727_101547): Dipeptide transport system permease protein DppB [K15581]
* oppC (BW727_101546): Oligopeptide transport system permease protein OppC [K15582]
* oppD_2 (BW727_101545): Oligopeptide transport ATP-binding protein OppD [K15583]
* oppF_2 (BW727_101544): Oligopeptide transport ATP-binding protein OppF [K10823]
* bmrA (BW727_200001): Multidrug resistance ABC transporter ATP-binding/permease protein BmrA [K18104; EC 7.6.2.2]
* ponA (BW727_100672): Penicillin-binding protein 1A [K05366; EC 2.4.99.28, 3.4.16.4]
* pbpG (BW727_100928): Penicillin-binding protein 2D [K03693]
* pbpF (BW727_100321): Penicillin-binding protein 1F [K12555; EC 2.4.99.28, 3.4.16.4]
